Phenylalanine metabolism in unclassified Clostridiales 5 (metagenomic species pangenome msp_0723)
Subsystem of Gut microbiome atlas model msp_0723, a genome-scale metabolic model of unclassified Clostridiales 5 (metagenomic species pangenome msp_0723). It holds 9 reactions.
The model file names no subsystems; reactions are grouped by the subsystem or pathway that their identifiers have in BiGG, VMH, KEGG or MetaCyc, so a group may be only a fragment of its pathway.

reaction | equation | compartment | EC | gene rule | PMID
rxn00493: L-Phenylalanine:2-oxoglutarate aminotransferase | 2-Oxoglutarate + L-Phenylalanine ⇌ L-Glutamate + Phenylpyruvate | cytosol | 2.6.1.1, 2.6.1.1, 2.6.1.9, 2.6.1.5, 2.6.1.57, 2.6.1.58, 2.6.1.9 | - | -
rxn00598: Succinyl-CoA:acetyl-CoA C-acyltransferase | CoA + 3-Oxoadipyl-CoA → Acetyl-CoA + Succinyl-CoA | cytosol | 2.3.1.16, 2.3.1.174 | - | -
rxn01037: N-Benzoylglycine amidohydrolase | H2O + Hippurate ⇌ Glycine + Benzoate | cytosol | 3.5.1.32 | - | -
rxn01426: S-Adenosyl-L-methionine:caffeoyl-CoA 3-O-methyltransferase | S-Adenosyl-L-methionine + Caffeoyl-CoA → S-Adenosyl-homocysteine + H+ + Feruloyl-CoA | cytosol | 2.1.1.104 | - | -
rxn01843: 2-phenylacetamide amidohydrolase | H2O + H+ + 2-Phenylacetamide ⇌ NH3 + PACT | cytosol | 3.5.1.4 | - | -
rxn01842: Phenylacetate:CoA ligase | ATP + CoA + PACT → PPi + AMP + Phenylacetyl-CoA | cytosol | 6.2.1.30 | - | -
rxn04597: 3-phenylpropanoate,NADH:oxygen oxidoreductase (2,3-hydroxylating) | NADH + O2 + H+ + Phenylpropanoate → NAD + cis-3-(3-carboxyethyl)-3,5-cyclohexadiene-1,2-diol | cytosol | 1.14.12.19, 1.14.12.- | - | -
rxn04598: trans-Cinnamate,NADH:oxygen oxidoreductase (2,3-hydroxylating) | NADH + O2 + H+ + (E)-Cinnamate → NAD + cis-3-(3-Carboxyethenyl)-3,5-cyclohexadiene-1,2-diol | cytosol | 1.14.12.19, 1.14.12.- | - | -
rxn04750: (S)-3-hydroxyacyl-CoA:NAD+ oxidoreductase | NADH + H+ + 3-Oxoadipyl-CoA → NAD + (3S)-3-Hydroxyadipyl-CoA | cytosol | 1.1.1.35 | - | -